Organism: Spiractinospora alimapuensis VN6-2, genome GCF_018437505.1 (Actinomycetota); 1 of 2 orthologous groups of one pathway present.

- AsnB, Asparagine synthetase B (glutamine-hydrolyzing) (COG0367; EC 6.3.5.4): J4H86_RS10265 (WP_236543282.1, 575 aa)
Not found in this genome: AsnA (COG2502)

Pathway or system: Asparagine biosynthesis.
